Organism: Microthlaspi erraticum. Proteins placed by automatic annotation (unreviewed entries).

Sub-pathway: dimethylallyl diphosphate from isopentenyl diphosphate
Step 1 of 1: isopentenyl-diphosphate Delta-isomerase (EC 5.3.3.2). Genes: MERR_LOCUS25774 (A0A6D2JMW8), MERR_LOCUS29676 (A0A6D2K1A8)
  isopentenyl diphosphate = dimethylallyl diphosphate [RHEA:23284]

Pathway: dimethylallyl diphosphate biosynthesis (isoprenoid biosynthesis) in Microthlaspi erraticum.
